Sulfoquinovose metabolism - Azospirillum baldaniorum Sp245
KEGG pathway abs00566
Organism: Azospirillum baldaniorum Sp245 (Prokaryotes > Bacteria > Alphaproteobacteria > Azospirillum)
Projected from a reference pathway through KEGG orthologs, so not all of it need apply to this organism.

Reactions:
  (2S)-3-Sulfolactaldehyde => (2S)-2,3-Dihydroxypropane-1-sulfonate. (2S)-2,3-Dihydroxypropane-1-sulfonate + NAD+ <=> (2S)-3-Sulfolactaldehyde + NADH + H+ (R10719, EC 1.1.1.373). Catalysed by 4-hydroxybutyrate dehydrogenase / sulfolactaldehyde 3-reductase: AZOBR_p340215.
  (2R)-3-Sulfolactate <=> 3-Sulfopyruvate. (2R)-3-Sulfolactate + NAD+ <=> 3-Sulfopyruvate + NADH + H+ (R07136, EC 1.1.1.37). Catalysed by malate dehydrogenase: mdh (AZOBR_200162).
